Selenocompound metabolism - Acinetobacter pittii
KEGG pathway acc00450
Organism: Acinetobacter pittii (Prokaryotes > Bacteria > other Gammaproteobacteria > Acinetobacter)
Derived from the reference map by orthology, which does not show that the pathway is active here.
Class: Metabolism > Metabolism of other amino acids

[Reactions]
L-Selenocysteine => L-Alanine + Hydrogen selenide. L-Selenocysteine + Reduced acceptor <=> Hydrogen selenide + L-Alanine + Acceptor (R03599, EC 4.4.1.16). Catalysed by cysteine desulfurase / selenocysteine lyase: BDGL_000788.
Selenate => Adenylyl selenate. ATP + Selenate <=> Diphosphate + Adenylyl selenate (R04929, EC 2.7.7.4). Catalysed by sulfate adenylyltransferase subunit 1: cysNC (BDGL_000283); sulfate adenylyltransferase subunit 2: cysD (BDGL_000282).
L-Selenocystathionine => Selenohomocysteine. L-Selenocystathionine + H2O <=> Selenohomocysteine + Ammonia + Pyruvate (R04941, EC 4.4.1.13). Catalysed by cysteine-S-conjugate beta-lyase: metC (BDGL_002544).
Selenohomocysteine => L-Selenomethionine. Selenohomocysteine + 5-Methyltetrahydropteroyltri-L-glutamate <=> L-Selenomethionine + Tetrahydropteroyltri-L-glutamate (R09365, EC 2.1.1.13, 2.1.1.14). Catalysed by 5-methyltetrahydrofolate--homocysteine methyltransferase: metH (BDGL_000251); 5-methyltetrahydropteroyltriglutamate--homocysteine methyltransferase: metE (BDGL_003590).
L-Selenomethionine => Selenomethionyl-tRNA(Met). ATP + L-Selenomethionine + tRNA(Met) <=> AMP + Diphosphate + Selenomethionyl-tRNA(Met) (R04773, EC 6.1.1.10). Catalysed by methionyl-tRNA synthetase: metG (BDGL_000047).
Selenite => Hydrogen selenide. Hydrogen selenide + 3 NADP+ + 3 H2O <=> Selenite + 3 NADPH + 5 H+ (R03596, EC 1.8.1.9). Catalysed by thioredoxin reductase (NADPH): trxB (BDGL_000138).
Methylselenic acid => Methaneselenol. 2 NADPH + 2 H+ + Methylselenic acid <=> 2 NADP+ + 2 H2O + Methaneselenol (R09372, EC 1.8.1.9). Catalysed by thioredoxin reductase (NADPH): trxB.
